EMBL GEMs Thermacetogenium phaeum DSM 12270: Cell Envelope Biosynthesis
Organism: Thermacetogenium phaeum DSM 12270
106 reactions and 33 genes.
The model file names no subsystems; reactions are grouped by the subsystem or pathway that their identifiers have in BiGG, VMH, KEGG or MetaCyc, so a group may be only a fragment of its pathway.

1. 3-oxoacyl-[acyl-carrier-protein] reductase (n-C4:0), EC 1.1.1.100
   Acetoacetyl-ACP + H+ + NADPH <-> (3R)-3-Hydroxyacyl-[acyl-carrier protein] + NADP+  (cytosol)
   Genes: WP_015050470.1 or WP_081578613.1

2. 3-hydroxyacyl-[acyl-carrier-protein] dehydratase (n-C4:0), EC 4.2.1.58
   (3R)-3-Hydroxyacyl-[acyl-carrier protein] -> But-2-enoyl-[acyl-carrier protein] + H2O  (cytosol)

3. Enoyl-[acyl-carrier-protein] reductase (NADH) (n-C4:0), EC 2.3.1.-
   But-2-enoyl-[acyl-carrier protein] + H+ + NADH -> Butyryl-ACP (n-C4:0ACP) + NAD+  (cytosol)
   Genes: WP_028990992.1

4. 3-oxoacyl-[acyl-carrier-protein] synthase (n-C6:0), EC 2.3.1.86
   Butyryl-ACP (n-C4:0ACP) + H+ + Malonyl-[acyl-carrier protein] -> 3-Oxohexanoyl-[acyl-carrier protein] + Acyl carrier protein + CO2  (cytosol)
   Genes: WP_015050469.1 or WP_015050473.1

5. 3-oxoacyl-[acyl-carrier-protein] reductase (n-C6:0), EC 2.3.1.86
   3-Oxohexanoyl-[acyl-carrier protein] + H+ + NADPH <-> (R)-3-Hydroxyhexanoyl-[acyl-carrier protein] + NADP+  (cytosol)
   Genes: WP_015050470.1 or WP_081578613.1

6. 3-hydroxyacyl-[acyl-carrier-protein] dehydratase (n-C6:0), EC 4.2.1.59
   (R)-3-Hydroxyhexanoyl-[acyl-carrier protein] -> H2O + Trans-Hex-2-enoyl-[acyl-carrier protein]  (cytosol)

7. Enoyl-[acyl-carrier-protein] reductase (NADH) (n-C6:0), EC 2.3.1.-
   H+ + NADH + Trans-Hex-2-enoyl-[acyl-carrier protein] -> Hexanoyl-ACP (n-C6:0ACP) + NAD+  (cytosol)
   Genes: WP_028990992.1

8. 3-oxoacyl-[acyl-carrier-protein] synthase (n-C8:0), EC 2.3.1.86
   H+ + Hexanoyl-ACP (n-C6:0ACP) + Malonyl-[acyl-carrier protein] -> 3-Oxooctanoyl-[acyl-carrier protein] + Acyl carrier protein + CO2  (cytosol)
   Genes: WP_015050469.1 or WP_015050473.1

9. 3-oxoacyl-[acyl-carrier-protein] reductase (n-C8:0), EC 2.3.1.86
   3-Oxooctanoyl-[acyl-carrier protein] + H+ + NADPH <-> (R)-3-Hydroxyoctanoyl-[acyl-carrier protein] + NADP+  (cytosol)
   Genes: WP_015050470.1 or WP_081578613.1

10. 3-hydroxyacyl-[acyl-carrier-protein] dehydratase (n-C8:0), EC 4.2.1.59
   (R)-3-Hydroxyoctanoyl-[acyl-carrier protein] -> H2O + Trans-Oct-2-enoyl-[acyl-carrier protein]  (cytosol)

11. Enoyl-[acyl-carrier-protein] reductase (NADH) (n-C8:0), EC 2.3.1.-
   H+ + NADH + Trans-Oct-2-enoyl-[acyl-carrier protein] -> NAD+ + Octanoyl-ACP (n-C8:0ACP)  (cytosol)
   Genes: WP_028990992.1

12. 3-oxoacyl-[acyl-carrier-protein] synthase (n-C10:0), EC 2.3.1.86
   H+ + Malonyl-[acyl-carrier protein] + Octanoyl-ACP (n-C8:0ACP) -> 3-Oxodecanoyl-[acyl-carrier protein] + Acyl carrier protein + CO2  (cytosol)
   Genes: WP_015050469.1 or WP_015050473.1

13. 3-oxoacyl-[acyl-carrier-protein] reductase (n-C10:0), EC 2.3.1.86
   3-Oxodecanoyl-[acyl-carrier protein] + H+ + NADPH <-> (R)-3-Hydroxydecanoyl-[acyl-carrier protein] + NADP+  (cytosol)
   Genes: WP_015050470.1 or WP_081578613.1

14. 3-hydroxyacyl-[acyl-carrier-protein] dehydratase (n-C10:0), EC 4.2.1.59
   (R)-3-Hydroxydecanoyl-[acyl-carrier protein] -> H2O + Trans-Dec-2-enoyl-[acyl-carrier protein]  (cytosol)

15. Enoyl-[acyl-carrier-protein] reductase (NADH) (n-C10:0), EC 2.3.1.-
   H+ + NADH + Trans-Dec-2-enoyl-[acyl-carrier protein] -> Decanoyl-ACP (n-C10:0ACP) + NAD+  (cytosol)
   Genes: WP_028990992.1

16. 3-oxoacyl-[acyl-carrier-protein] synthase (n-C12:0), EC 2.3.1.86
   Decanoyl-ACP (n-C10:0ACP) + H+ + Malonyl-[acyl-carrier protein] -> 3-Oxododecanoyl-[acyl-carrier protein] + Acyl carrier protein + CO2  (cytosol)
   Genes: WP_015050469.1 or WP_015050473.1

17. 3-oxoacyl-[acyl-carrier-protein] reductase (n-C12:0), EC 2.3.1.86
   3-Oxododecanoyl-[acyl-carrier protein] + H+ + NADPH <-> (R)-3-Hydroxydodecanoyl-[acyl-carrier protein] + NADP+  (cytosol)
   Genes: WP_015050470.1 or WP_081578613.1

18. 3-hydroxyacyl-[acyl-carrier-protein] dehydratase (n-C12:0), EC 4.2.1.59
   (R)-3-Hydroxydodecanoyl-[acyl-carrier protein] -> H2O + Trans-Dodec-2-enoyl-[acyl-carrier protein]  (cytosol)

19. Enoyl-[acyl-carrier-protein] reductase (NADH) (n-C12:0), EC 2.3.1.-
   H+ + NADH + Trans-Dodec-2-enoyl-[acyl-carrier protein] -> Dodecanoyl-ACP (n-C12:0ACP) + NAD+  (cytosol)
   Genes: WP_028990992.1

20. 3-oxoacyl-[acyl-carrier-protein] synthase (n-C14:0), EC 2.3.1.86
   Dodecanoyl-ACP (n-C12:0ACP) + H+ + Malonyl-[acyl-carrier protein] -> 3-Oxotetradecanoyl-[acyl-carrier protein] + Acyl carrier protein + CO2  (cytosol)
   Genes: WP_015050469.1 or WP_015050473.1

21. 3-oxoacyl-[acyl-carrier-protein] reductase (n-C14:0), EC 2.3.1.86
   3-Oxotetradecanoyl-[acyl-carrier protein] + H+ + NADPH <-> (R)-3-Hydroxytetradecanoyl-[acyl-carrier protein] + NADP+  (cytosol)
   Genes: WP_015050470.1 or WP_081578613.1

22. 3-hydroxyacyl-[acyl-carrier-protein] dehydratase (n-C14:0), EC 4.2.1.59
   (R)-3-Hydroxytetradecanoyl-[acyl-carrier protein] -> H2O + Trans-Tetradec-2-enoyl-[acyl-carrier protein]  (cytosol)

23. Enoyl-[acyl-carrier-protein] reductase (NADH) (n-C14:0), EC 2.3.1.-
   H+ + NADH + Trans-Tetradec-2-enoyl-[acyl-carrier protein] -> Myristoyl-ACP (n-C14:0ACP) + NAD+  (cytosol)
   Genes: WP_028990992.1

24. 3-oxoacyl-[acyl-carrier-protein] synthase (n-C16:0), EC 2.3.1.86
   H+ + Malonyl-[acyl-carrier protein] + Myristoyl-ACP (n-C14:0ACP) -> 3-Oxohexadecanoyl-[acyl-carrier protein] + Acyl carrier protein + CO2  (cytosol)
   Genes: WP_015050469.1 or WP_015050473.1

25. 3-oxoacyl-[acyl-carrier-protein] reductase (n-C16:0), EC 2.3.1.86
   3-Oxohexadecanoyl-[acyl-carrier protein] + H+ + NADPH <-> R-3-hydroxypalmitoyl-[acyl-carrier protein] + NADP+  (cytosol)
   Genes: WP_015050470.1 or WP_081578613.1

26. 3-hydroxyacyl-[acyl-carrier-protein] dehydratase (n-C16:0), EC 4.2.1.59
   R-3-hydroxypalmitoyl-[acyl-carrier protein] -> H2O + Trans-Hexadec-2-enoyl-[acyl-carrier protein]  (cytosol)

27. Enoyl-[acyl-carrier-protein] reductase (NADH) (n-C16:0), EC 1.3.1.9
   H+ + NADH + Trans-Hexadec-2-enoyl-[acyl-carrier protein] -> NAD+ + Palmitoyl-ACP (n-C16:0ACP)  (cytosol)
   Genes: WP_028990992.1

28. 3-oxoacyl-[acyl-carrier-protein] synthase (n-C18:0), EC 2.3.1.41
   H+ + Malonyl-[acyl-carrier protein] + Palmitoyl-ACP (n-C16:0ACP) -> 3-Oxooctadecanoyl-[acyl-carrier protein] + Acyl carrier protein + CO2  (cytosol)
   Genes: WP_015050469.1 or WP_015050473.1

29. 3-oxoacyl-[acyl-carrier-protein] reductase (n-C18:0), EC 1.1.1.100
   3-Oxooctadecanoyl-[acyl-carrier protein] + H+ + NADPH <-> (R)-3-Hydroxyoctadecanoyl-[acyl-carrier protein] + NADP+  (cytosol)
   Genes: WP_015050470.1 or WP_081578613.1

30. 3-hydroxyacyl-[acyl-carrier-protein] dehydratase (n-C18:0), EC 4.2.1.61
   (R)-3-Hydroxyoctadecanoyl-[acyl-carrier protein] -> H2O + Trans-octadec-2-enoyl-[acyl-carrier protein]  (cytosol)

31. Enoyl-[acyl-carrier-protein] reductase (NADH) (n-C18:0), EC 1.3.1.9
   H+ + NADH + Trans-octadec-2-enoyl-[acyl-carrier protein] -> NAD+ + Octadecanoyl-ACP (n-C18:0ACP)  (cytosol)
   Genes: WP_028990992.1

32. Acyl-[acyl-carrier-protein] synthetase  (n-C14:1), EC 6.2.1.20
   Acyl carrier protein + ATP + Tetradecenoate (n-C14:1) -> AMP + Diphosphate + Cis-tetradec-7-enoyl-[acyl-carrier protein] (n-C14:1)  (cytosol)

33. 3-oxoacyl-[acyl-carrier-protein] synthase (n-C16:1), EC 2.3.1.41
   H+ + Malonyl-[acyl-carrier protein] + Cis-tetradec-7-enoyl-[acyl-carrier protein] (n-C14:1) -> 3-oxo-cis-palm-9-eoyl-[acyl-carrier protein] + Acyl carrier protein + CO2  (cytosol)
   Genes: WP_015050469.1 or WP_015050473.1

34. 3-oxoacyl-[acyl-carrier-protein] reductase (n-C16:1), EC 1.1.1.100
   3-oxo-cis-palm-9-eoyl-[acyl-carrier protein] + H+ + NADPH -> (R)-3-hydroxy-cis-palm-9-eoyl-[acyl-carrier protein] + NADP+  (cytosol)
   Genes: WP_015050470.1 or WP_081578613.1

35. 3-hydroxyacyl-[acyl-carrier-protein] dehydratase (n-C16:1), EC 4.2.1.61
   (R)-3-hydroxy-cis-palm-9-eoyl-[acyl-carrier protein] -> H2O + Trans-3-cis-9-palmitoleoyl-[acyl-carrier protein]  (cytosol)

36. Enoyl-[acyl-carrier-protein] reductase (NADH) (n-C16:1), EC 1.3.1.9
   H+ + NADH + Trans-3-cis-9-palmitoleoyl-[acyl-carrier protein] -> Cis-hexadec-9-enoyl-[acyl-carrier protein] (n-C16:1) + NAD+  (cytosol)
   Genes: WP_028990992.1

37. 3-oxoacyl-[acyl-carrier-protein] synthase (n-C18:1), EC 2.3.1.179
   H+ + Cis-hexadec-9-enoyl-[acyl-carrier protein] (n-C16:1) + Malonyl-[acyl-carrier protein] -> 3-oxo-cis-vacc-11-enoyl-[acyl-carrier protein] + Acyl carrier protein + CO2  (cytosol)
   Genes: WP_015050469.1 or WP_015050473.1

38. 3-oxoacyl-[acyl-carrier-protein] reductase (n-C18:1), EC 1.1.1.100
   3-oxo-cis-vacc-11-enoyl-[acyl-carrier protein] + H+ + NADPH -> (R)-3-hydroxy-cis-vacc-11-enoyl-[acyl-carrier protein] + NADP+  (cytosol)
   Genes: WP_015050470.1 or WP_081578613.1

39. 3-hydroxyacyl-[acyl-carrier-protein] dehydratase (n-C18:1), EC 4.2.1.61
   (R)-3-hydroxy-cis-vacc-11-enoyl-[acyl-carrier protein] -> H2O + Trans-3-cis-11-vacceoyl-[acyl-carrier protein]  (cytosol)

40. Enoyl-[acyl-carrier-protein] reductase (NADH) (n-C18:1), EC 1.3.1.9
   H+ + NADH + Trans-3-cis-11-vacceoyl-[acyl-carrier protein] -> NAD+ + Cis-octadec-11-enoyl-[acyl-carrier protein] (n-C18:1)  (cytosol)
   Genes: WP_028990992.1

41. Acyl-[acyl-carrier-protein] synthetase  (n-C16:1)
   Acyl carrier protein + ATP + Hexadecenoate (n-C16:1) -> AMP + Cis-hexadec-9-enoyl-[acyl-carrier protein] (n-C16:1) + Diphosphate  (cytosol)

42. Acyl-[acyl-carrier-protein] synthetase  (n-C18:1)
   Acyl carrier protein + ATP + Octadecenoate (n-C18:1) -> AMP + Cis-octadec-11-enoyl-[acyl-carrier protein] (n-C18:1) + Diphosphate  (cytosol)

43. Acyl-[acyl-carrier-protein] synthetase  (n-C18:0), EC 6.2.1.20
   Acyl carrier protein + ATP + Octadecanoate (n-C18:0) -> AMP + Octadecanoyl-ACP (n-C18:0ACP) + Diphosphate  (cytosol)

44. Acyl-[acyl-carrier-protein] synthetase  (n-C12:0), EC 6.2.1.
   Acyl carrier protein + ATP + Dodecanoate (n-C12:0) -> AMP + Dodecanoyl-ACP (n-C12:0ACP) + Diphosphate  (cytosol)

45. Acyl-[acyl-carrier-protein] synthetase  (n-C10:0), EC 6.2.1.20
   Acyl carrier protein + ATP + Decanoate (n-C10:0) -> AMP + Decanoyl-ACP (n-C10:0ACP) + Diphosphate  (cytosol)

46. Acyl-[acyl-carrier-protein] synthetase  (n-C8:0), EC 6.2.1.
   Acyl carrier protein + ATP + Octanoate (n-C8:0) -> AMP + Octanoyl-ACP (n-C8:0ACP) + Diphosphate  (cytosol)

47. Trans-2-decenoyl-ACP isomerase
   Trans-Dec-2-enoyl-[acyl-carrier protein] <-> Cis-dec-3-enoyl-[acyl-carrier protein] (n-C10:1)  (cytosol)

48. 3-oxoacyl-[acyl-carrier-protein] synthase (n-C12:1), EC 2.3.1.41
   Cis-dec-3-enoyl-[acyl-carrier protein] (n-C10:1) + H+ + Malonyl-[acyl-carrier protein] -> 3-oxo-cis-dodec-5-enoyl-[acyl-carrier protein] + Acyl carrier protein + CO2  (cytosol)
   Genes: WP_015050469.1 or WP_015050473.1

49. 3-oxoacyl-[acyl-carrier-protein] reductase (n-C12:1), EC 1.1.1.100
   3-oxo-cis-dodec-5-enoyl-[acyl-carrier protein] + H+ + NADPH -> (R)-3-hydroxy-cis-dodec-5-enoyl-[acyl-carrier protein] + NADP+  (cytosol)
   Genes: WP_015050470.1 or WP_081578613.1

50. 3-hydroxyacyl-[acyl-carrier-protein] dehydratase (n-C12:1), EC 4.2.1.61
   (R)-3-hydroxy-cis-dodec-5-enoyl-[acyl-carrier protein] -> H2O + Trans-3-cis-5-dodecenoyl-[acyl-carrier protein]  (cytosol)

51. Enoyl-[acyl-carrier-protein] reductase (NADH) (n-C12:1), EC 1.3.1.9
   H+ + NADH + Trans-3-cis-5-dodecenoyl-[acyl-carrier protein] -> Cis-dodec-5-enoyl-[acyl-carrier protein] (n-C12:1) + NAD+  (cytosol)
   Genes: WP_028990992.1

52. 3-oxoacyl-[acyl-carrier-protein] synthase (n-C14:1), EC 2.3.1.41
   Cis-dodec-5-enoyl-[acyl-carrier protein] (n-C12:1) + H+ + Malonyl-[acyl-carrier protein] -> 3-oxo-cis-myristol-7-eoyl-[acyl-carrier protein] + Acyl carrier protein + CO2  (cytosol)
   Genes: WP_015050469.1 or WP_015050473.1

53. 3-oxoacyl-[acyl-carrier-protein] reductase (n-C14:1), EC 1.1.1.100
   3-oxo-cis-myristol-7-eoyl-[acyl-carrier protein] + H+ + NADPH -> (R)-3-hydroxy-cis-myristol-7-eoyl-[acyl-carrier protein] + NADP+  (cytosol)
   Genes: WP_015050470.1 or WP_081578613.1

54. 3-hydroxyacyl-[acyl-carrier-protein] dehydratase (n-C14:1), EC 4.2.1.61
   (R)-3-hydroxy-cis-myristol-7-eoyl-[acyl-carrier protein] -> H2O + Trans-3-cis-7-myristoleoyl-[acyl-carrier protein]  (cytosol)

55. Enoyl-[acyl-carrier-protein] reductase (NADH) (n-C14:1), EC 1.3.1.9
   H+ + NADH + Trans-3-cis-7-myristoleoyl-[acyl-carrier protein] -> NAD+ + Cis-tetradec-7-enoyl-[acyl-carrier protein] (n-C14:1)  (cytosol)
   Genes: WP_028990992.1

56. D-alanine-D-alanine ligase (reversible), EC 6.3.2.4
   2 D-Alanine + ATP <-> ADP + D-Alanyl-D-alanine + H+ + Phosphate  (cytosol)
   Genes: WP_015050413.1

57. UDP-N-acetylmuramoyl-L-alanyl-D-glutamyl-meso-2,6-diaminopimeloyl-D-alanyl-D-alanine synthetase, EC 6.3.2.10
   D-Alanyl-D-alanine + ATP + UDP-N-acetylmuramoyl-L-alanyl-D-gamma-glutamyl-meso-2,6-diaminopimelate -> ADP + H+ + Phosphate + UDP-N-acetylmuramoyl-L-alanyl-D-glutamyl-meso-2,6-diaminopimeloyl-D-alanyl-D-alanine  (cytosol)
   Genes: WP_015050362.1

58. Phospho-N-acetylmuramoyl-pentapeptide-transferase (meso-2,6-diaminopimelate), EC 2.7.8.13
   Undecaprenyl phosphate + UDP-N-acetylmuramoyl-L-alanyl-D-glutamyl-meso-2,6-diaminopimeloyl-D-alanyl-D-alanine -> Undecaprenyl-diphospho-N-acetylmuramoyl-L-alanyl-D-glutamyl-meso-2,6-diaminopimeloyl-D-alanyl-D-alanine + UMP  (cytosol)
   Genes: WP_028991011.1

59. UDP-N-acetylglucosamine-N-acetylmuramyl-(pentapeptide)pyrophosphoryl-undecaprenol N-acetylglucosamine transferase, EC 2.4.1.227
   UDP-N-acetyl-D-glucosamine + Undecaprenyl-diphospho-N-acetylmuramoyl-L-alanyl-D-glutamyl-meso-2,6-diaminopimeloyl-D-alanyl-D-alanine -> H+ + Undecaprenyl-diphospho-N-acetylmuramoyl-(N-acetylglucosamine)-L-ala-D-glu-meso-2,6-diaminopimeloyl-D-ala-D-ala + UDP  (cytosol)
   Genes: WP_015050366.1 or WP_015051327.1

60. PBP substrate translocator
   Undecaprenyl-diphospho-N-acetylmuramoyl-(N-acetylglucosamine)-L-ala-D-glu-meso-2,6-diaminopimeloyl-D-ala-D-ala [cytosol] <-> Undecaprenyl-diphospho-N-acetylmuramoyl-(N-acetylglucosamine)-L-ala-D-glu-meso-2,6-diaminopimeloyl-D-ala-D-ala [extracellular space]
   Genes: WP_015051047.1

61. Murein polymerizing transglycosylase 2 (three linked units)
   Two linked disacharide pentapeptide murein units (uncrosslinked, middle of chain) + Undecaprenyl-diphospho-N-acetylmuramoyl-(N-acetylglucosamine)-L-ala-D-glu-meso-2,6-diaminopimeloyl-D-ala-D-ala -> H+ + Three linked disacharide pentapeptide murein units (uncrosslinked, middle of chain) + Undecaprenyl diphosphate  (extracellular space)
   Genes: WP_081578714.1

62. Murein crosslinking transpeptidase 1A:(A2pm->D-ala) (periplasm)
   Three linked disacharide pentapeptide murein units (uncrosslinked, middle of chain) -> 2 D-Alanine + Three disacharide linked murein units (pentapeptide crosslinked tetrapeptide (A2pm->D-ala) tetrapeptide corsslinked tetrapeptide (A2pm->D-ala)) (middle of chain)  (extracellular space)
   Genes: WP_081578714.1

63. Murein D,D-carboxypeptidase (murein5px4px4p) (periplasm), EC 3.4.16.4
   H2O + Three disacharide linked murein units (pentapeptide crosslinked tetrapeptide (A2pm->D-ala) tetrapeptide corsslinked tetrapeptide (A2pm->D-ala)) (middle of chain) -> D-Alanine + Three disacharide linked murein units (tetrapeptide crosslinked tetrapeptide (A2pm->D-ala) & tetrapeptide corsslinked tetrapeptide (A2pm->D-ala)) (middle of chain)  (extracellular space)
   Genes: WP_015050690.1

64. Undecaprenyl-diphosphatase (periplasm)
   H2O + Undecaprenyl diphosphate -> H+ + Phosphate + Undecaprenyl phosphate  (extracellular space)
   Genes: WP_015050041.1

65. Murein polymerizing transglycosylase
   2 Undecaprenyl-diphospho-N-acetylmuramoyl-(N-acetylglucosamine)-L-ala-D-glu-meso-2,6-diaminopimeloyl-D-ala-D-ala -> 2 H+ + Two linked disacharide pentapeptide murein units (uncrosslinked, middle of chain) + 2 Undecaprenyl diphosphate  (extracellular space)
   Genes: WP_081578714.1

66. Murein crosslinking transpeptidase 1A:(A2pm->D-ala) (periplasm)
   Two linked disacharide pentapeptide murein units (uncrosslinked, middle of chain) -> D-Alanine + Two disacharide linked murein units, pentapeptide crosslinked tetrapeptide (A2pm->D-ala) (middle of chain)  (extracellular space)
   Genes: WP_081578714.1

67. Murein D,D-carboxypeptidase (murein5px4p) (periplasm), EC 3.4.16.4
   H2O + Two disacharide linked murein units, pentapeptide crosslinked tetrapeptide (A2pm->D-ala) (middle of chain) -> D-Alanine + Two disacharide linked murein units, tetrapeptide corsslinked tetrapeptide (A2pm->D-ala) (middle of chain)  (extracellular space)
   Genes: WP_015050690.1

68. Murein crosslinking transpeptidase 1B:(A2pm->A2pm) (periplasm)
   Two linked disacharide pentapeptide murein units (uncrosslinked, middle of chain) -> D-Alanyl-D-alanine + Two disacharide linked murein units, pentapeptide corsslinked tripeptide (A2pm->A2pm) (middle of chain)  (extracellular space)
   Genes: WP_081578714.1

69. Murein D,D-carboxypeptidase (murein5p5p) (periplasm), EC 3.4.16.4
   H2O + Two linked disacharide pentapeptide murein units (uncrosslinked, middle of chain) -> D-Alanine + Two linked disacharide pentapeptide and tetrapeptide murein units (uncrosslinked, middle of chain)  (extracellular space)
   Genes: WP_015050690.1

70. Murein D,D-carboxypeptidase (murein5p4p) (periplasm), EC 3.4.16.4
   H2O + Two linked disacharide pentapeptide and tetrapeptide murein units (uncrosslinked, middle of chain) -> D-Alanine + Two linked disacharide tetrapeptide murein units (uncrosslinked, middle of chain)  (extracellular space)
   Genes: WP_015050690.1

71. Ethanolamine ammonia-lyase, EC 4.3.1.7
   Ethanolamine -> Acetaldehyde + Ammonium  (cytosol)
   Genes: WP_015049843.1 and WP_015049844.1

72. Fatty-acid-CoA ligase (decanoate transport via vectoral Co-A coupling)
   ATP [cytosol] + CoA [cytosol] + Decanoate (n-C10:0) [periplasm] + H+ [periplasm] -> AMP [cytosol] + Decanoyl-CoA (n-C10:0CoA) [cytosol] + H+ [cytosol] + Diphosphate [cytosol]
   Genes: WP_015050981.1

73. Fatty-acid-CoA thioesterase (decanoate), EC 3.1.2.2
   Decanoyl-CoA (n-C10:0CoA) + H2O -> CoA + Decanoate (n-C10:0) + H+  (cytosol)

74. Fatty-acid-CoA ligase (dodecanoate transport via vectoral Co-A coupling)
   ATP [cytosol] + CoA [cytosol] + Dodecanoate (n-C12:0) [periplasm] + H+ [periplasm] -> AMP [cytosol] + Dodecanoyl-CoA (n-C12:0CoA) [cytosol] + H+ [cytosol] + Diphosphate [cytosol]
   Genes: WP_015050981.1

75. Fatty-acid-CoA thioesterase (dodecanoate), EC 3.1.2.2
   Dodecanoyl-CoA (n-C12:0CoA) + H2O -> CoA + Dodecanoate (n-C12:0) + H+  (cytosol)

76. Fatty-acid-CoA ligase (tetradecanoate transport via vectoral Co-A coupling)
   ATP [cytosol] + CoA [cytosol] + H+ [periplasm] + Tetradecanoate (n-C14:0) [periplasm] -> AMP [cytosol] + H+ [cytosol] + Diphosphate [cytosol] + Tetradecanoyl-CoA (n-C14:0CoA) [cytosol]
   Genes: WP_015050981.1

77. Fatty-acid-CoA thioesterase (tetradecanoate), EC 3.1.2.2
   H2O + Tetradecanoyl-CoA (n-C14:0CoA) -> CoA + H+ + Tetradecanoate (n-C14:0)  (cytosol)

78. Fatty-acid-CoA ligase (tetradecenoate transport via vectoral Co-A coupling)
   ATP [cytosol] + CoA [cytosol] + H+ [periplasm] + Tetradecenoate (n-C14:1) [periplasm] -> AMP [cytosol] + H+ [cytosol] + Diphosphate [cytosol] + Tetradecenoyl-CoA (n-C14:1CoA) [cytosol]
   Genes: WP_015050981.1

79. Fatty-acid-CoA thioesterase (tetradecenoate)
   H2O + Tetradecenoyl-CoA (n-C14:1CoA) -> CoA + H+ + Tetradecenoate (n-C14:1)  (cytosol)

80. Fatty-acid-CoA ligase (hexadecanoate transport via vectoral Co-A coupling)
   ATP [cytosol] + CoA [cytosol] + H+ [periplasm] + Hexadecanoate (n-C16:0) [periplasm] -> AMP [cytosol] + H+ [cytosol] + Palmitoyl-CoA (n-C16:0CoA) [cytosol] + Diphosphate [cytosol]
   Genes: WP_015050981.1

81. Fatty-acid-CoA ligase (hexadecenoate transport via vectoral Co-A coupling)
   ATP [cytosol] + CoA [cytosol] + H+ [periplasm] + Hexadecenoate (n-C16:1) [periplasm] -> AMP [cytosol] + H+ [cytosol] + Hexadecenoyl-CoA (n-C16:1CoA) [cytosol] + Diphosphate [cytosol]
   Genes: WP_015050981.1

82. Fatty-acid-CoA thioesterase (hexadecenoate)
   H2O + Hexadecenoyl-CoA (n-C16:1CoA) -> CoA + H+ + Hexadecenoate (n-C16:1)  (cytosol)

83. Fatty-acid-CoA ligase (octadecanoate transport via vectoral Co-A coupling)
   ATP [cytosol] + CoA [cytosol] + H+ [periplasm] + Octadecanoate (n-C18:0) [periplasm] -> AMP [cytosol] + H+ [cytosol] + Diphosphate [cytosol] + Stearoyl-CoA (n-C18:0CoA) [cytosol]
   Genes: WP_015050981.1

84. Fatty-acid-CoA ligase (octadecenoate transport via vectoral Co-A coupling)
   ATP [cytosol] + CoA [cytosol] + H+ [periplasm] + Octadecenoate (n-C18:1) [periplasm] -> AMP [cytosol] + H+ [cytosol] + Octadecenoyl-CoA (n-C18:1CoA) [cytosol] + Diphosphate [cytosol]
   Genes: WP_015050981.1

85. Fatty-acid-CoA thioesterase (octadecenoate)
   H2O + Octadecenoyl-CoA (n-C18:1CoA) -> CoA + H+ + Octadecenoate (n-C18:1)  (cytosol)

86. Fatty-acid-CoA ligase (hexanoate transport via vectoral Co-A coupling)
   ATP [cytosol] + CoA [cytosol] + H+ [periplasm] + Hexanoate (n-C6:0) [periplasm] -> AMP [cytosol] + H+ [cytosol] + Hexanoyl-CoA (n-C6:0CoA) [cytosol] + Diphosphate [cytosol]
   Genes: WP_015050981.1

87. Fatty-acid-CoA thioesterase (hexanoate)
   H2O + Hexanoyl-CoA (n-C6:0CoA) -> CoA + H+ + Hexanoate (n-C6:0)  (cytosol)

88. Fatty-acid-CoA ligase (octanoate transport via vectoral Co-A coupling)
   ATP [cytosol] + CoA [cytosol] + H+ [periplasm] + Octanoate (n-C8:0) [periplasm] -> AMP [cytosol] + H+ [cytosol] + Octanoyl-CoA (n-C8:0CoA) [cytosol] + Diphosphate [cytosol]
   Genes: WP_015050981.1

89. Fatty-acid-CoA thioesterase (octanoate)
   H2O + Octanoyl-CoA (n-C8:0CoA) -> CoA + H+ + Octanoate (n-C8:0)  (cytosol)

90. Glucosamine-1-phosphate N-acetyltransferase, EC 2.3.1.157
   Acetyl-CoA + D-Glucosamine 1-phosphate -> N-Acetyl-D-glucosamine 1-phosphate + CoA + H+  (cytosol)
   Genes: WP_015051148.1 or WP_028991250.1

91. UDP-N-acetylglucosamine diphosphorylase, EC 2.7.7.23
   N-Acetyl-D-glucosamine 1-phosphate + H+ + UTP -> Diphosphate + UDP-N-acetyl-D-glucosamine  (cytosol)
   Genes: WP_015051148.1 or WP_028991250.1

92. UDP-N-acetylglucosamine 1-carboxyvinyltransferase, EC 2.5.1.7
   Phosphoenolpyruvate + UDP-N-acetyl-D-glucosamine -> Phosphate + UDP-N-acetyl-3-O-(1-carboxyvinyl)-D-glucosamine  (cytosol)
   Genes: WP_015051831.1 or WP_028991010.1

93. UDP-N-acetylenolpyruvoylglucosamine reductase, EC 1.3.1.98
   H+ + NADPH + UDP-N-acetyl-3-O-(1-carboxyvinyl)-D-glucosamine -> NADP+ + UDP-N-acetylmuramate  (cytosol)
   Genes: WP_015050368.1

94. UDP-N-acetylmuramoyl-L-alanine synthetase, EC 6.3.2.8
   L-Alanine + ATP + UDP-N-acetylmuramate -> ADP + H+ + Phosphate + UDP-N-acetylmuramoyl-L-alanine  (cytosol)
   Genes: WP_015050367.1

95. UDP-N-acetylmuramoyl-L-alanyl-D-glutamate synthetase, EC 6.3.2.9
   ATP + D-Glutamate + UDP-N-acetylmuramoyl-L-alanine -> ADP + H+ + Phosphate + UDP-N-acetylmuramoyl-L-alanyl-D-glutamate  (cytosol)
   Genes: WP_037999045.1

96. UDP-N-acetylmuramoyl-L-alanyl-D-glutamyl-meso-2,6-diaminopimelate synthetase, EC 6.3.2.13
   Meso-2,6-Diaminoheptanedioate + ATP + UDP-N-acetylmuramoyl-L-alanyl-D-glutamate -> ADP + H+ + Phosphate + UDP-N-acetylmuramoyl-L-alanyl-D-gamma-glutamyl-meso-2,6-diaminopimelate  (cytosol)
   Genes: WP_015050361.1 or WP_015051287.1

97. UTP-glucose-1-phosphate uridylyltransferase (irreversible), EC 2.7.7.9
   D-Glucose 1-phosphate + H+ + UTP -> Diphosphate + UDPglucose  (cytosol)
   Genes: WP_015049689.1

98. UDPglucose 6-dehydrogenase, EC 1.1.1.22
   H2O + 2 NAD+ + UDPglucose -> 3 H+ + 2 NADH + UDP-D-glucuronate  (cytosol)
   Genes: WP_015049435.1 or WP_015049929.1

99. Glutamine-fructose-6-phosphate transaminase, EC 2.6.1.16
   D-Fructose 6-phosphate + L-Glutamine -> D-Glucosamine 6-phosphate + L-Glutamate  (cytosol)
   Genes: WP_015051042.1

100. Phosphoglucosamine mutase, EC 5.4.2.10
   D-Glucosamine 1-phosphate <-> D-Glucosamine 6-phosphate  (cytosol)
   Genes: WP_015051043.1

101. Glutamate racemase, EC 5.1.1.3
   D-Glutamate <-> L-Glutamate  (cytosol)
   Genes: WP_015049578.1

102. Murein D,D-carboxypeptidase (murein5p3p) (periplasm), EC 3.4.16.4
   H2O + Two linked disacharide pentapeptide and tripeptide murein units (uncrosslinked, middle of chain) -> D-Alanine + Two linked disacharide tetrapeptide and tripeptide murein units (uncrosslinked, middle of chain)  (extracellular space)
   Genes: WP_015050690.1

103. Myo-inositol 1-phosphatase, EC 3.1.3.25
   H2O + 1D-myo-Inositol 1-phosphate -> Myo-Inositol + Phosphate  (cytosol)

104. Undecaprenyl-diphosphatase
   H2O + Undecaprenyl diphosphate -> H+ + Phosphate + Undecaprenyl phosphate  (cytosol)
   Genes: WP_015050041.1

105. GDP-mannose phyrophosphatase, EC 3.6.1.21
   GDP-D-mannose + H2O -> GMP + 2 H+ + D-Mannose 1-phosphate  (cytosol)

106. Mannose-1-phosphate guanylyltransferase (GDP), EC 2.7.7.22
   GDP + H+ + D-Mannose 1-phosphate -> GDP-D-mannose + Phosphate  (cytosol)
   Genes: WP_015051928.1

Genes: WP_015050470.1, WP_081578613.1, WP_015050469.1, WP_015050473.1, WP_015050413.1, WP_028990992.1, WP_015049843.1, WP_015049844.1, WP_015050981.1, WP_015051148.1, WP_028991250.1, WP_015049689.1, WP_015051042.1, WP_015049578.1, WP_015051928.1, WP_081578714.1, WP_015050690.1, WP_028991011.1, WP_015051043.1, WP_015050361.1, WP_015051287.1, WP_015051047.1, WP_015051831.1, WP_028991010.1, WP_015050366.1, WP_015051327.1, WP_037999045.1, WP_015050367.1, WP_015050368.1, WP_015050041.1, WP_015049435.1, WP_015049929.1, WP_015050362.1